EMBL GEMs Paracoccus aminophilus JCM 7686: Glycolysis / Gluconeogenesis
Organism: Paracoccus aminophilus JCM 7686
16 reactions and 18 genes.
The model file names no subsystems; reactions are grouped by the subsystem or pathway that their identifiers have in BiGG, VMH, KEGG or MetaCyc, so a group may be only a fragment of its pathway.

1. Enolase (ENO), EC 4.2.1.11
   D-Glycerate 2-phosphate <-> H2O + Phosphoenolpyruvate  (cytosol)
   Genes: WP_020950375.1

2. Pyruvate kinase (PYK), EC 2.7.1.40
   ADP + H+ + Phosphoenolpyruvate -> ATP + Pyruvate  (cytosol)
   Genes: WP_020949153.1 or WP_020949337.1

3. Fructose-bisphosphate aldolase (FBA), EC 4.1.2.13
   D-Fructose 1,6-bisphosphate <-> Dihydroxyacetone phosphate + Glyceraldehyde 3-phosphate  (cytosol)
   Genes: WP_020949603.1

4. Triose-phosphate isomerase (TPI), EC 5.3.1.1
   Dihydroxyacetone phosphate <-> Glyceraldehyde 3-phosphate  (cytosol)
   Genes: WP_020949605.1 or WP_020949680.1

5. Glyceraldehyde-3-phosphate dehydrogenase (GAPD), EC 1.2.1.59
   Glyceraldehyde 3-phosphate + NAD+ + Phosphate <-> 3-Phospho-D-glyceroyl phosphate + H+ + NADH  (cytosol)
   Genes: WP_020949458.1

6. Phosphoglycerate kinase (PGK), EC 2.7.2.3
   3-Phospho-D-glycerate + ATP <-> 3-Phospho-D-glyceroyl phosphate + ADP  (cytosol)
   Genes: WP_020949605.1

7. Fructose-bisphosphatase (FBP), EC 3.1.3.11
   D-Fructose 1,6-bisphosphate + H2O -> D-Fructose 6-phosphate + Phosphate  (cytosol)
   Genes: WP_020951648.1 or WP_041527144.1

8. Glucose 6 phosphate isomerase (G6PI3), EC 5.3.1.9
   Beta D glucose 6 phosphate <-> D-Fructose 6-phosphate  (cytosol)
   Genes: WP_020949589.1

9. Glucose-6-phosphate isomerase (PGI), EC 5.3.1.9
   D-Glucose 6-phosphate <-> D-Fructose 6-phosphate  (cytosol)
   Genes: WP_020949589.1

10. Glycine-cleavage complex (GCCc), EC 1.8.1.4
   NAD+ + Dihydrolipolprotein -> H+ + NADH + Lipoylprotein  (cytosol)

11. Hexokinase (D-glucose:ATP) (HEX1), EC 2.7.1.2
   ATP + D-Glucose -> ADP + D-Glucose 6-phosphate + H+  (cytosol)
   Genes: WP_020951456.1 or WP_020953066.1 or WP_084621087.1

12. PEPCK re (PEPCK_re), EC 4.1.1.32
   GTP + Oxaloacetate -> CO2 + GDP + Phosphoenolpyruvate  (cytosol)
   Genes: WP_020949393.1

13. Phosphoglycerate mutase (PGM), EC 5.4.2.12
   D-Glycerate 2-phosphate <-> 3-Phospho-D-glycerate  (cytosol)
   Genes: WP_020949140.1 or WP_020949243.1 or WP_020950859.1

14. Glycogen phosphorylase (GLCP)
   Glycogen + Phosphate -> D-Glucose 1-phosphate  (cytosol)

15. Glucose-1-phosphate adenylyltransferase (GLGC), EC 2.7.7.27
   ATP + D-Glucose 1-phosphate + H+ -> ADPglucose + Diphosphate  (cytosol)
   Genes: WP_020951704.1

16. Glycogen synthase (ADPGlc) (GLCS1), EC 2.4.1.21
   ADPglucose -> ADP + Glycogen + H+  (cytosol)

Genes: WP_020950375.1, WP_020949603.1, WP_020951648.1, WP_041527144.1, WP_020949589.1, WP_020949458.1, WP_020951704.1, WP_020951456.1, WP_020953066.1, WP_084621087.1, WP_020949393.1, WP_020949605.1, WP_020949140.1, WP_020949243.1, WP_020950859.1, WP_020949153.1, WP_020949337.1, WP_020949680.1